Organism: Homo sapiens

Components:
- BNIP5 (Protein BNIP5, UniProt P0C671)
- MTHFR (Methylenetetrahydrofolate reductase (NADPH), UniProt P42898)
- TBC1D17 (TBC1 domain family member 17, UniProt Q9HA65)

hu.MAP: huMAP3_11337.1
Evidence: machine learning method evidence used in automatic assertion (ECO:0008004)

Complex: Predicted complex BNIP5-MTHFR-TBC1D17
Complex Portal accession: CPX-13108